Acetyl-CoA carboxylase complexes in Populus trichocarpa

Organism: Populus trichocarpa. PlantSEED functional roles with their genes and reactions; genes were assigned by protein similarity to curated Arabidopsis enzymes.

Acetyl-coenzyme A carboxyl transferase alpha chain (EC 6.4.1.2)
  genes: Potri.006G095800, Potri.016G110500
  ATP + Acetyl-CoA + H2CO3 <=> ADP + Phosphate + H+ + Malonyl-CoA
Acetyl-coenzyme A carboxyl transferase beta chain (EC 6.4.1.2)
  genes: Potri.005G150200, Potri.013G162600
  ATP + Acetyl-CoA + H2CO3 <=> ADP + Phosphate + H+ + Malonyl-CoA
Acetyl-coenzyme A carboxyl transferase domain of homomeric ACCase (EC 6.4.1.2)
  genes: Potri.002G092700, Potri.005G169100
  ATP + Acetyl-CoA + H2CO3 <=> ADP + Phosphate + H+ + Malonyl-CoA
Biotin carboxyl carrier domain of homomeric Acetyl-CoA carboxylase
  genes: Potri.002G092700, Potri.005G169100
  ATP + Acetyl-CoA + H2CO3 <=> ADP + Phosphate + H+ + Malonyl-CoA
Biotin carboxyl carrier protein of acetyl-CoA carboxylase
  genes: Potri.004G119000, Potri.017G092500, Potri.019G054400
  ATP + Acetyl-CoA + H2CO3 <=> ADP + Phosphate + H+ + Malonyl-CoA
Biotin carboxylase domain of homomeric ACCase (EC 6.3.4.14)
  genes: Potri.002G092700, Potri.005G169100
  ATP + Acetyl-CoA + H2CO3 <=> ADP + Phosphate + H+ + Malonyl-CoA
Biotin carboxylase of acetyl-CoA carboxylase (EC 6.3.4.14)
  genes: Potri.006G078200, Potri.018G146300
  ATP + Acetyl-CoA + H2CO3 <=> ADP + Phosphate + H+ + Malonyl-CoA
Biotin--protein ligase (EC 6.3.4.9)(EC 6.3.4.10)(EC 6.3.4.11)(EC 6.3.4.15)
  genes: Potri.002G087700, Potri.005G173000
  ATP + BIOT + BCCP-monomers <=> PPi + AMP + BCCP-biotin-monomers

Class: Fatty acids

MetaCyc pathways covered: biotin-carboxyl carrier protein assembly